Organism: Coccomyxa subellipsoidea C-169
Source: CsubellipsoideaCyc 1.0 (computationally predicted pathway/genome database)

Reactions in order:
1. L-aspartate + ATP => L-aspartyl-4-phosphate + ADP (EC 2.7.2.4)
   enzyme: aspartate kinase, encoded by 61091, 44479, 25707; evidence: computational
2. L-aspartyl-4-phosphate + NADPH + H+ => L-aspartate-semialdehyde + phosphate + NADP+ (EC 1.2.1.11)
   enzyme: aspartate semialdehyde dehydrogenase, encoded by 29060; evidence: computational
3. L-aspartate-semialdehyde + NAD(P)H + H+ => L-homoserine + NAD(P)+ (EC 1.1.1.3)
   enzyme: homoserine dehydrogenase, encoded by 44479, 25707; evidence: computational

Genes (4): 61091, 44479, 25707, 29060

The pathway described above is: L-homoserine biosynthesis

Identifier: HOMOSERSYN-PWY
Pathway class: Other Amino Acid Biosynthesis
Part of: superpathway of L-isoleucine biosynthesis I; superpathway of L-lysine, L-threonine and L-methionine biosynthesis II; superpathway of L-threonine biosynthesis
Linked pathways: L-aspartate -> L-aspartate biosynthesis
Evidence: computational

Summary:
Supporting evidence for this pathway in Coccomyxa subellipsoidea C-169: This pathway is on the list of Common Viridiplantae Pathways, which includes pathways that are thought to be present in all or most Viridiplantae species including algae. 

Summary from MetaCyc:

The homoserine biosynthesis pathway is a three-step pathway that converts L-aspartate into homoserine. Two of the three enzymes that catalyze the first step in this pathway are bifunctional, also serving to catalyze the final step in the pathway.

The final product of this pathway, homoserine, feeds into biosynthetic pathways for both threonine and methionine. Fittingly, this pathway is regulated by the outputs of both of those pathways. metL is repressed by abundant methionine. thrA is regulated by threonine- and isoleucine-dependent attenuation, and both the aspartate kinase and homoserine dehydrogenase activities of ThrA are inhibited by threonine. The middle enzymatic activity, aspartate semialdehyde dehydrogenase, is subject to some form of repression by both methionine and threonine.
